One subsystem of Gut microbiome atlas model msp_0487, a genome-scale metabolic model of unclassified Clostridiales 5 (metagenomic species pangenome msp_0487): 10 reactions.
The model file names no subsystems; reactions are grouped by the subsystem or pathway that their identifiers have in BiGG, VMH, KEGG or MetaCyc, so a group may be only a fragment of its pathway.

reaction | equation | compartment | EC | gene rule | PMID
Testosterone:NAD+ oxidoreductase | NADH + H+ + Androstenedione => NAD + Testosterone | cytosol | 1.1.1.51, 1.1.1.63, 1.1.1.239 | - | -
Testosterone:NADP+ 17-oxidoreductase | NADPH + H+ + Androstenedione => NADP + Testosterone | cytosol | 1.1.1.51, 1.1.1.64 | - | -
Estradiol-17beta:NAD+ 17-oxidoreductase | NADH + H+ + Estrone => NAD + Estradiol | cytosol | 1.1.1.51, 1.1.1.62 | - | -
Estradiol-17beta:NADP+ 17-oxidoreductase | NADPH + H+ + Estrone => NADP + Estradiol | cytosol | 1.1.1.51, 1.1.1.62 | - | -
Androst-5-ene-3beta,17beta-diol:NAD+ oxidoreductase | NADH + H+ + DHA => NAD + Androstenediol | cytosol | 1.1.1.51 | - | -
Androst-5-ene-3beta,17beta-diol:NADP+ oxidoreductase | NADPH + H+ + DHA => NADP + Androstenediol | cytosol | 1.1.1.51 | - | -
Cortolone:NAD+ oxidoreductase | NADH + H+ + Urocortisone => NAD + Cortolone | cytosol | 1.1.1.53 | - | -
Cortol:NAD+ oxidoreductase | NADH + H+ + Urocortisol => NAD + Cortol | cytosol | 1.1.1.53 | - | -
3alpha,20alpha,21-Trihydroxy-5beta-pregnane-11-one:NAD+ | NADH + H+ + 5beta-Pregnane-3alpha,21-diol-11,20-dione => NAD + 3alpha,20alpha,21-Trihydroxy-5beta-pregnane-11-one | cytosol | 1.1.1.53 | - | -
Pregnanediol:NAD+ oxidoreductase | NADH + H+ + 3alpha-Hydroxy-5beta-pregnane-20-one => NAD + Diol | cytosol | 1.1.1.53 | - | -

Subsystem: Steroid hormone biosynthesis